A KEGG organism pathway
Organism: Kocuria marina subsp. indica (Prokaryotes > Bacteria > Actinomycetota > Kocuria)
Projected from a reference pathway through KEGG orthologs, so not all of it need apply to this organism.

## Reaction sequence 1
1) Pyruvate => (S)-2-Acetolactate. (S)-2-Acetolactate + CO2 <=> 2 Pyruvate (R00226, EC 2.2.1.6). Catalysed by acetolactate synthase I/II/III large subunit: KocCE7_05095, KocCE7_00105; acetolactate synthase I/III small subunit: ilvN (KocCE7_05100).
2) (S)-2-Acetolactate <=> 3-Hydroxy-3-methyl-2-oxobutanoic acid (R05071, EC 1.1.1.86). Catalysed by ketol-acid reductoisomerase: ilvC (KocCE7_05105).
3) 3-Hydroxy-3-methyl-2-oxobutanoic acid <=> (R)-2,3-Dihydroxy-3-methylbutanoate. (R)-2,3-Dihydroxy-3-methylbutanoate + NADP+ <=> 3-Hydroxy-3-methyl-2-oxobutanoic acid + NADPH + H+ (R04440, EC 1.1.1.86). Catalysed by ketol-acid reductoisomerase: ilvC.
Alternative to steps 2-3: (S)-2-Acetolactate => (R)-2,3-Dihydroxy-3-methylbutanoate. (R)-2,3-Dihydroxy-3-methylbutanoate + NADP+ <=> (S)-2-Acetolactate + NADPH + H+ (R04439, EC 1.1.1.86). Catalysed by ketol-acid reductoisomerase: ilvC.
4) (R)-2,3-Dihydroxy-3-methylbutanoate => 3-Methyl-2-oxobutanoic acid. (R)-2,3-Dihydroxy-3-methylbutanoate <=> 3-Methyl-2-oxobutanoic acid + H2O (R04441, EC 4.2.1.9). Catalysed by dihydroxy-acid dehydratase: KocCE7_01120.
5) 3-Methyl-2-oxobutanoic acid => L-Valine. L-Valine + 2-Oxoglutarate <=> 3-Methyl-2-oxobutanoic acid + L-Glutamate (R01214, EC 2.6.1.42). Catalysed by branched-chain amino acid aminotransferase: KocCE7_05120.
6) New starting compound: 2-Oxobutanoate => (S)-2-Aceto-2-hydroxybutanoate. Pyruvate + 2-Oxobutanoate <=> (S)-2-Aceto-2-hydroxybutanoate + CO2 (R08648, EC 2.2.1.6). Catalysed by acetolactate synthase I/II/III large subunit: KocCE7_05095, KocCE7_00105; acetolactate synthase I/III small subunit: ilvN.
7) (S)-2-Aceto-2-hydroxybutanoate <=> (R)-3-Hydroxy-3-methyl-2-oxopentanoate (R05069, EC 1.1.1.86). Catalysed by ketol-acid reductoisomerase: ilvC.
8) (R)-3-Hydroxy-3-methyl-2-oxopentanoate <=> (R)-2,3-Dihydroxy-3-methylpentanoate. (R)-2,3-Dihydroxy-3-methylpentanoate + NADP+ <=> (R)-3-Hydroxy-3-methyl-2-oxopentanoate + NADPH + H+ (R05068, EC 1.1.1.86). Catalysed by ketol-acid reductoisomerase: ilvC.
9) (R)-2,3-Dihydroxy-3-methylpentanoate => (S)-3-Methyl-2-oxopentanoic acid. (R)-2,3-Dihydroxy-3-methylpentanoate <=> (S)-3-Methyl-2-oxopentanoic acid + H2O (R05070, EC 4.2.1.9). Catalysed by dihydroxy-acid dehydratase: KocCE7_01120.
10) (S)-3-Methyl-2-oxopentanoic acid => L-Isoleucine. L-Isoleucine + 2-Oxoglutarate <=> (S)-3-Methyl-2-oxopentanoic acid + L-Glutamate (R02199, EC 2.6.1.42). Catalysed by branched-chain amino acid aminotransferase: KocCE7_05120.

## Reaction sequence 2
1) 3-Methyl-2-oxobutanoic acid + Acetyl-CoA => alpha-Isopropylmalate. alpha-Isopropylmalate + CoA <=> Acetyl-CoA + 3-Methyl-2-oxobutanoic acid + H2O (R01213, EC 2.3.3.13). Catalysed by 2-isopropylmalate synthase: leuA (KocCE7_06665).
2) alpha-Isopropylmalate <=> (2R,3S)-3-Isopropylmalate. alpha-Isopropylmalate <=> 2-Isopropylmaleate + H2O (R03968, EC 4.2.1.33). Catalysed by 3-isopropylmalate/(R)-2-methylmalate dehydratase large subunit: leuC (KocCE7_05160); 3-isopropylmalate/(R)-2-methylmalate dehydratase small subunit: leuD (KocCE7_05165). Then: (2R,3S)-3-Isopropylmalate <=> 2-Isopropylmaleate + H2O (R04001, EC 4.2.1.33). Catalysed by 3-isopropylmalate/(R)-2-methylmalate dehydratase large subunit: leuC; 3-isopropylmalate/(R)-2-methylmalate dehydratase small subunit: leuD.
3) (2R,3S)-3-Isopropylmalate => 4-Methyl-2-oxopentanoate. (2R,3S)-3-Isopropylmalate + NAD+ <=> (2S)-2-Isopropyl-3-oxosuccinate + NADH + H+ (R04426, EC 1.1.1.85). Catalysed by 3-isopropylmalate dehydrogenase: KocCE7_05115. Then: 4-Methyl-2-oxopentanoate + CO2 <=> (2S)-2-Isopropyl-3-oxosuccinate (R01652). Non-enzymatic.

## Reaction sequence 3 (genes listed for only part of it)
1) Pyruvate => (R)-2-Methylmalate. Reaction R07399. No gene is listed for this step.
2) (R)-2-Methylmalate => 2-Methylmaleate. (R)-2-Methylmalate <=> 2-Methylmaleate + H2O (R03896, EC 4.2.1.35). Catalysed by 3-isopropylmalate/(R)-2-methylmalate dehydratase large subunit: leuC; 3-isopropylmalate/(R)-2-methylmalate dehydratase small subunit: leuD.
3) 2-Methylmaleate => D-erythro-3-Methylmalate. 2-Methylmaleate + H2O <=> D-erythro-3-Methylmalate (R03898, EC 4.2.1.35). Catalysed by 3-isopropylmalate/(R)-2-methylmalate dehydratase large subunit: leuC; 3-isopropylmalate/(R)-2-methylmalate dehydratase small subunit: leuD.
4) D-erythro-3-Methylmalate => 2-Oxobutanoate. 2-Oxobutanoate + CO2 + NADH + H+ <=> D-erythro-3-Methylmalate + NAD+ (R00994, EC 1.1.1.85). Catalysed by 3-isopropylmalate dehydrogenase: KocCE7_05115.

## Further reactions
L-Threonine => 2-Oxobutanoate. L-Threonine <=> 2-Oxobutanoate + Ammonia (R00996, EC 4.3.1.19). Catalysed by threonine dehydratase: KocCE7_09460.
3-Methyl-2-oxobutanoic acid <=> L-Valine. L-Valine + Pyruvate <=> 3-Methyl-2-oxobutanoic acid + L-Alanine (R01215, EC 2.6.1.66). Catalysed by alanine-synthesizing transaminase: KocCE7_03635.
L-Leucine <=> 4-Methyl-2-oxopentanoate. L-Leucine + 2-Oxoglutarate <=> 4-Methyl-2-oxopentanoate + L-Glutamate (R01090, EC 2.6.1.42). Catalysed by branched-chain amino acid aminotransferase: KocCE7_05120.

## Compounds on the reference map, across all species
Pyruvate; Acetyl-CoA; 2-Oxobutanoate; L-Leucine; 3-Methyl-2-oxobutanoic acid; L-Valine; L-Threonine; 4-Methyl-2-oxopentanoate; L-Isoleucine; (S)-3-Methyl-2-oxopentanoic acid; 2-Methylmaleate; alpha-Isopropylmalate; (R)-2-Methylmalate; 2-Isopropylmaleate; 3-Hydroxy-3-methyl-2-oxobutanoic acid; (2S)-2-Isopropyl-3-oxosuccinate; (R)-2,3-Dihydroxy-3-methylbutanoate; (2R,3S)-3-Isopropylmalate; (S)-2-Aceto-2-hydroxybutanoate; (R)-2,3-Dihydroxy-3-methylpentanoate; (S)-2-Acetolactate; D-erythro-3-Methylmalate; (R)-3-Hydroxy-3-methyl-2-oxopentanoate

Name of this pathway: Valine, leucine and isoleucine biosynthesis - Kocuria marina subsp. indica
KEGG pathway kii00290
Class: Metabolism > Amino acid metabolism

## Modules complete in this genome
Valine/isoleucine biosynthesis, pyruvate => valine / 2-oxobutanoate => isoleucine (M00019)
Isoleucine biosynthesis, threonine => 2-oxobutanoate => isoleucine (M00570)
Leucine biosynthesis, 2-oxoisovalerate => 2-oxoisocaproate (M00432)

## Related pathways
Glycine, serine and threonine metabolism; Valine, leucine and isoleucine degradation; Pyruvate metabolism
